Organism: Anaerocolumna aminovalerica. Proteins placed by automatic annotation (unreviewed entries).

Sub-pathway: D-fructose 6-phosphate from N-acetylneuraminate
Step 3 of 5: N-acylglucosamine-6-phosphate 2-epimerase (EC 5.1.3.9). Genes: nanE (SAMN04489757_11085, A0A1I5EQH1)
  an N-acyl-D-glucosamine 6-phosphate = an N-acyl-D-mannosamine 6-phosphate [RHEA:23932]
Step 5 of 5: glucosamine-6-phosphate deaminase (EC 3.5.99.6). Genes: nagB (SAMN04489757_11076, A0A1I5EQE8)
  alpha-D-glucosamine 6-phosphate + H2O = beta-D-fructose 6-phosphate + NH4(+) [RHEA:12172]

Pathway: N-acetylneuraminate degradation (amino-sugar metabolism) in Anaerocolumna aminovalerica.
